Flp/Tad pili in Halosegnis sp. DT85

Genome GCF_029338355.1 (Euryarchaeota); 2 of 12 orthologous groups present.

- TadB, Flp/Tad pilus assembly platform protein TadB (COG4965): P2T37_RS02970 (WP_276235270.1, 677 aa), P2T37_RS04045 (WP_276235489.1, 671 aa), P2T37_RS10795 (WP_276233943.1, 561 aa)
- TadC, Flp/Tad pilus assembly platform protein TadC (COG2064): P2T37_RS12270 (WP_276234241.1, 675 aa)
Not found in this genome: CpaA (COG4960), CpaB (COG3745), CpaC (COG4964), CpaE (COG4963), CpaF (COG4962), Flp (COG3847), RcpB (COG6008), TadD (COG5010), TadE (COG4961), TadF (COG6007)
